A KEGG organism pathway
Organism: Bordetella petrii (Prokaryotes > Bacteria > Betaproteobacteria > Bordetella)
Projected from a reference pathway through KEGG orthologs, so not all of it need apply to this organism.

Interactions and regulation (reference wiring, genes placed by orthology)
Key: -> activation, -| inhibition, => induced expression, =| repressed expression, --- binding, -+- dissociation, ..> indirect effect, -/- lost interaction, ... state change.
ampC -| beta-Lactam antibiotics
beta-Lactam antibiotics -| mrcA1/mrcA2; mrdA; ftsI; the complex of Bpet0633 [acrB] group (Bpet0633 [acrB], Bpet3027 [acrB], Bpet3262 [acrB], Bpet4188 [acrB]) + acrA group (acrA, Bpet0632 [acrA], Bpet3263 [acrA], Bpet4189 [acrA]) + tolC group (tolC, cusC1, cusC2, Bpet0538 [oprM], Bpet3074 [oprM], Bpet3260 [oprM])
beta-Lactam antibiotics -> ampG (indirect effect)
ampG -> nagZ (indirect effect)

Genes
ampG (Bpet0419): AmpG protein [K08218]
nagZ (Bpet3257): Beta-hexosaminidase [K01207; EC 3.2.1.52]
ampC (Bpet3865): beta-lactamase [K01467; EC 3.5.2.6]
Bpet0632: RND efflux membrane fusion protein [K03585]
acrA (Bpet3028): acridine efflux pump [K03585]
Bpet3263: acridine efflux pump constituent [K03585]
Bpet4189: multidrug resistance protein [K03585]
Bpet0633: AcrB/AcrD/AcrF family protein [K18138]
Bpet3027: AcrB/AcrD/AcrF family protein [K18138]
Bpet3262: AcrB/AcrD/AcrF family protein [K18138]
Bpet4188: AcrB/AcrD/AcrF family protein [K18138]
Bpet0538: putative outer membrane efflux protein [K18139]
cusC1 (Bpet3026): probable outer membrane efflux protein [K18139]
Bpet3074: probable outer membrane efflux protein [K18139]
Bpet3260: probable outer membrane efflux protein [K18139]
cusC2 (Bpet4187): probable outer membrane efflux protein [K18139]
tolC (Bpet0487): outer membrane export protein [K12340]
mrcA1 (Bpet2622): penicillin-binding protein 1A [K05366; EC 2.4.99.28, 3.4.16.4]
mrcA2 (Bpet4912): penicillin-binding protein [K05366; EC 2.4.99.28, 3.4.16.4]
mrdA (Bpet0430): penicillin-binding protein [K05515; EC 3.4.16.4]
ftsI (Bpet0692): peptidoglycan glycosyltransferase [K03587; EC 3.4.16.4]

This pathway is beta-Lactam resistance - Bordetella petrii.
KEGG pathway bpt01501
Class: Human Diseases > Drug resistance: antimicrobial
